MapMan bin: Protein biosynthesis > translation elongation > diphthamide-modification of eEF2
Species: Galdieria sulphuraria
Database: MapMan bin assignment (Mercator4 X4, Ensembl Plants 39)
Identifier: 17.4.4
Parent bin: Protein biosynthesis > translation elongation
Child terms with annotated genes: Protein biosynthesis > translation elongation > diphthamide-modification of eEF2 > DPH1 diphthamide synthesis protein (1); Protein biosynthesis > translation elongation > diphthamide-modification of eEF2 > DPH2 diphthamide synthesis protein (1); Protein biosynthesis > translation elongation > diphthamide-modification of eEF2 > DPH5 diphthine methyl ester synthase (1); Protein biosynthesis > translation elongation > diphthamide-modification of eEF2 > DPH6 diphthamide synthetase (1)

Protein biosynthesis > translation elongation > diphthamide-modification of eEF2 > DPH1 diphthamide synthesis protein (1):
- Gasu_14140 (diphthamide synthase subunit DPH2)

Protein biosynthesis > translation elongation > diphthamide-modification of eEF2 > DPH2 diphthamide synthesis protein (1):
- Gasu_21220 (diphthamide synthesis DPH2 family)

Protein biosynthesis > translation elongation > diphthamide-modification of eEF2 > DPH5 diphthine methyl ester synthase (1):
- Gasu_02030 (diphthine synthase)

Protein biosynthesis > translation elongation > diphthamide-modification of eEF2 > DPH6 diphthamide synthetase (1):
- Gasu_59960 (endoribonuclease)
